Organism: Buttiauxella brennerae ATCC 51605. Proteins placed by automatic annotation (unreviewed entries).

Member: chorismate lyase (EC 4.1.3.40). Genes: ubiC (M975_4070, A0A1B7IEU7)
  chorismate = 4-hydroxybenzoate + pyruvate [RHEA:16505]
Member: 4-hydroxybenzoate polyprenyltransferase (EC 2.5.1.39). Genes: ubiA (M975_4071, A0A1B7IEV1)
  all-trans-octaprenyl diphosphate + 4-hydroxybenzoate = 4-hydroxy-3-(all-trans-octaprenyl)benzoate + diphosphate [RHEA:27782]
Member: 2-methoxy-6-polyprenyl-1,4-benzoquinol methylase (EC 2.1.1.201); demethylmenaquinone methyltransferase (EC 2.1.1.163). Genes: ubiE (M975_3992, A0A1B7IFX7)
  a 2-methoxy-6-(all-trans-polyprenyl)benzene-1,4-diol + S-adenosyl-L-methionine = a 5-methoxy-2-methyl-3-(all-trans-polyprenyl)benzene-1,4-diol + S-adenosyl-L-homocysteine + H(+) [RHEA:28286]
  a 2-demethylmenaquinol + S-adenosyl-L-methionine = a menaquinol + S-adenosyl-L-homocysteine + H(+) [RHEA:42640]
Member: 4-hydroxy-3-polyprenylbenzoate decarboxylase (EC 4.1.1.98). Genes: ubiD (M975_4001, A0A1B7IG27)
  a 4-hydroxy-3-(all-trans-polyprenyl)benzoate + H(+) = a 2-(all-trans-polyprenyl)phenol + CO2 [RHEA:41680]
Member: 3-demethylubiquinol 3-O-methyltransferase (EC 2.1.1.64); 2-polyprenyl-6-hydroxyphenol methylase (EC 2.1.1.222). Genes: ubiG (M975_0654, A0A1B7IVX7)
  a 3-demethylubiquinol + S-adenosyl-L-methionine = a ubiquinol + S-adenosyl-L-homocysteine + H(+) [RHEA:44380]
  a 3-(all-trans-polyprenyl)benzene-1,2-diol + S-adenosyl-L-methionine = a 2-methoxy-6-(all-trans-polyprenyl)phenol + S-adenosyl-L-homocysteine + H(+) [RHEA:31411]
Other members. Genes: ubiB (M975_3994, A0A1B7IFW5), ubiJ (M975_3993, A0A1B7IFX6), ubiU (M975_3267, A0A1B7IJQ3), ubiT (M975_3266, A0A1B7IJQ8), ubiV (M975_3268, A0A1B7IJV4), M975_3042 (A0A1B7IKB5), M975_3041 (A0A1B7IKD6), M975_0600 (A0A1B7IVR3), ubiK (M975_0031, A0A1B7IXE3)

Pathway: ubiquinone biosynthesis (cofactor biosynthesis) in Buttiauxella brennerae ATCC 51605.
